Coenzyme metabolism > molybdenum cofactor biosynthesis > precursor Z biosynthesis
Chenopodium quinoa, MapMan bin assignment (MapMan store resource 546)

Identifier: 7.1.1
Parent bin: Coenzyme metabolism > molybdenum cofactor biosynthesis
Child terms with annotated genes: Coenzyme metabolism > molybdenum cofactor biosynthesis > precursor Z biosynthesis > cyclic pyranopterin monophosphate synthase (CNX2) (2); Coenzyme metabolism > molybdenum cofactor biosynthesis > precursor Z biosynthesis > accessory protein (CNX3) (3)

Coenzyme metabolism > molybdenum cofactor biosynthesis > precursor Z biosynthesis > cyclic pyranopterin monophosphate synthase (CNX2) (2):
- aur62034625-ra
- aur62036652-ra

Coenzyme metabolism > molybdenum cofactor biosynthesis > precursor Z biosynthesis > accessory protein (CNX3) (3):
- aur62004502-ra
- aur62014969-ra
- aur62023452-ra
